Lipid metabolism > phytosterol biosynthesis > phytosterol C4-demethylation complex > scaffold protein component ERG28
Musa acuminata, MapMan bin assignment (PLAZA 5.0)

Identifier: 5.5.2.5
Parent bin: Lipid metabolism > phytosterol biosynthesis > phytosterol C4-demethylation complex

Genes assigned to this bin (2):
- Ma06_g31820
- Ma07_g08030
